MapMan bin: Cell wall organisation > hemicellulose > xyloglucan > modification and degradation > 1,2-alpha-fucosidase
Species: Tripterygium wilfordii
Database: MapMan bin assignment (PLAZA 5.0)
Identifier: 21.2.1.2.3
Parent bin: Cell wall organisation > hemicellulose > xyloglucan > modification and degradation

Genes assigned to this bin (2):
- TWI75G1477
- TWI79G1106
